MapMan bin: Chromatin organisation > DNA methylation > ROS1-mediated DNA demethylation > ROS1-recruitment complex
Species: Asparagus officinalis
Database: MapMan bin assignment (PLAZA 5.0)
Identifier: 12.5.3.2
Parent bin: Chromatin organisation > DNA methylation > ROS1-mediated DNA demethylation
Child terms with annotated genes: Chromatin organisation > DNA methylation > ROS1-mediated DNA demethylation > ROS1-recruitment complex > component IDM1 (2); Chromatin organisation > DNA methylation > ROS1-mediated DNA demethylation > ROS1-recruitment complex > transposon-derived factor HDP1 (1)

Chromatin organisation > DNA methylation > ROS1-mediated DNA demethylation > ROS1-recruitment complex > component IDM1 (2):
- evm.TU.AsparagusV1_04.2575.V1.1
- evm.TU.AsparagusV1_09.720.V1.1

Chromatin organisation > DNA methylation > ROS1-mediated DNA demethylation > ROS1-recruitment complex > transposon-derived factor HDP1 (1):
- evm.TU.AsparagusV1_06.184.V1.1
